Phytohormone action > abscisic acid
Oryza alta, MapMan bin assignment (PLAZA 5.0)

Identifier: 11.1
Parent bin: Phytohormone action
Child terms with annotated genes: Phytohormone action > abscisic acid > biosynthesis (27); Phytohormone action > abscisic acid > perception and signalling (48); Phytohormone action > abscisic acid > conjugation and degradation (4); Phytohormone action > abscisic acid > transport (2)

Phytohormone action > abscisic acid > biosynthesis (27):
GWHGAZTO009240, GWHGAZTO043077, GWHGAZTO025725, GWHGAZTO040039, GWHGAZTO043083, GWHGAZTO075680, GWHGAZTO042093, GWHGAZTO089859, GWHGAZTO053107, GWHGAZTO059785, GWHGAZTO027065, GWHGAZTO061556, GWHGAZTO027874, GWHGAZTO076934, GWHGAZTO088813, GWHGAZTO029813, GWHGAZTO089779, GWHGAZTO090678, GWHGAZTO040038, GWHGAZTO042175, GWHGAZTO088812, GWHGAZTO067736, GWHGAZTO027063, GWHGAZTO041415, GWHGAZTO015918,
GWHGAZTO079503, GWHGAZTO077149

Phytohormone action > abscisic acid > perception and signalling (48):
GWHGAZTO018114, GWHGAZTO001743, GWHGAZTO035333, GWHGAZTO080959, GWHGAZTO034647, GWHGAZTO009941, GWHGAZTO031260, GWHGAZTO083554, GWHGAZTO055912, GWHGAZTO033285, GWHGAZTO097940, GWHGAZTO055326, GWHGAZTO080960, GWHGAZTO062183, GWHGAZTO089442, GWHGAZTO087791, GWHGAZTO009938, GWHGAZTO088039, GWHGAZTO015064, GWHGAZTO017501, GWHGAZTO045398, GWHGAZTO084255, GWHGAZTO039086, GWHGAZTO001987, GWHGAZTO017500,
GWHGAZTO017273, GWHGAZTO023562, GWHGAZTO005762, GWHGAZTO082350, GWHGAZTO084867, GWHGAZTO069212, GWHGAZTO069709, GWHGAZTO015065, GWHGAZTO034648, GWHGAZTO003537, GWHGAZTO066895, GWHGAZTO051517, GWHGAZTO002922, GWHGAZTO023205, GWHGAZTO023310, GWHGAZTO092880, GWHGAZTO039325, GWHGAZTO085382, GWHGAZTO069213, GWHGAZTO058094, GWHGAZTO068994, GWHGAZTO041717, GWHGAZTO089443

Phytohormone action > abscisic acid > conjugation and degradation (4):
GWHGAZTO095563, GWHGAZTO020315, GWHGAZTO071948, GWHGAZTO051754

Phytohormone action > abscisic acid > transport (2):
GWHGAZTO088132, GWHGAZTO039417
